Organism: Gulosibacter chungangensis. Proteins placed by automatic annotation (unreviewed entries).

Sub-pathway: UMP from uracil
Step 1 of 1: uracil phosphoribosyltransferase (EC 2.4.2.9). Genes: upp (F8O05_01625, A0A7J5BFD6)
  UMP + diphosphate = 5-phospho-alpha-D-ribose 1-diphosphate + uracil [RHEA:13017]

Sub-pathway: UMP from uridine
Step 1 of 1: uridine/cytidine kinase (EC 2.7.1.48). Genes: F8O05_00810 (A0A7J5BGV3)
  cytidine + ATP = CMP + ADP + H(+) [RHEA:24674]
  uridine + ATP = UMP + ADP + H(+) [RHEA:16825]

Pathway: UMP biosynthesis via salvage pathway (pyrimidine metabolism) in Gulosibacter chungangensis.
